PlantSEED subsystem: Pyridoxine (vitamin B6) biosynthesis

Organism: Oryza glaberrima. PlantSEED functional roles with their genes and reactions; genes were assigned by protein similarity to curated Arabidopsis enzymes.

Pyridoxal kinase (EC 2.7.1.35)
  genes: ORGLA12G0153500
  ATP + Pyridoxol <=> ADP + H+ + Pyridoxine phosphate
  ATP + PM <=> ADP + H+ + Pyridoxamine phosphate
  ATP + Pyridoxal <=> ADP + Pyridoxal phosphate + H+
Pyridoxamine 5'-phosphate oxidase (EC 1.4.3.5)
  genes: ORGLA10G0068100
  O2 + Pyridoxine phosphate => Pyridoxal phosphate + H2O2
  H2O + O2 + Pyridoxamine phosphate => NH3 + Pyridoxal phosphate + H2O2
Pyridoxine biosynthesis glutamine amidotransferase, glutaminase subunit (EC 2.4.2.-)
  genes: LOC127761458 (ORGLA02G0022800)
  L-Glutamine + ribose-5-phosphate + Glyceraldehyde3-phosphate => 3 H2O + Phosphate + Pyridoxal phosphate + L-Glutamate + H+
Pyridoxine biosynthesis glutamine amidotransferase, synthase subunit (EC 2.4.2.-)
  genes: LOC127779169 (ORGLA07G0000100), LOC127786148 (ORGLA10G0000500)
  L-Glutamine + ribose-5-phosphate + Glyceraldehyde3-phosphate => 3 H2O + Phosphate + Pyridoxal phosphate + L-Glutamate + H+

Class: Cofactors

MetaCyc pathways covered: pyridoxal 5'-phosphate salvage I; pyridoxal 5'-phosphate biosynthesis II